(+)-camphor biosynthesis

Organism: Cucumis melo
Source: MuskmelonCyc enzyme list, placed on PMN pathways by enzyme name (computationally predicted pathway/genome database)

Identifier: PWY-6990
Synonyms: (R)-camphor biosynthesis
Pathway class: Camphor Biosynthesis
Linked pathways: geranyl diphosphate -> geranyl diphosphate biosynthesis
Evidence in the reference record: computational

Summary (from the reference record of this pathway):
Camphor is a bicyclic monoterpene with a characteristic pungent odor and taste. Two enantiomers occur naturally - (+)-camphor, which is produced by several trees, including the camphor tree (Cinnamomum camphora), and (-)-camphor, which is found in essential oils of several plants (see (-)-camphor biosynthesis). (+)-camphor is one of the major components of the volatile oil of sage (Salvia officinalis), where it appears to function as a phytotoxin inhibiting the growth of competing grasses. Immature sage leaves synthesize and accumulate camphor most rapidly, and the camphor content of the leaves increases as they expand [PMID 16661761]. The first proposal for a pathway for (+)-camphor biosynthesis suggested that neryl diphosphate was converted to (+)-borneol, which was then dehydrogenated to camphor [PMID 10906]. Subsequent studies showed that a cyclic pyrophosphate intermediate was involved [PMID 921300] and that the preferred precursor was geranyl diphosphate, rather than neryl diphosphate [PMID 42356], leading to the pathway described here. The first pathway enzyme to be partially purifed and characterized was (+)-borneol dehydrogenase, which catalyzes the last step in the pathway [PMID 677891]. This was followed by a partial purification of (+)-bornyl-diphosphate diphosphatase [PMID 42357] and (+)-bornyl diphosphate synthase [PMID 42356, 9614092].

Steps:
1. geranyl diphosphate => (+)-bornyl-diphosphate (EC 5.5.1.8; GERANYL-DIPHOSPHATE-CYCLASE-RXN)
   no enzyme is linked to this step in the database
2. (+)-bornyl-diphosphate + H2O => (+)-borneol + diphosphate (EC 3.1.3; RXN-13046)
   no enzyme is linked to this step in the database
3. (+)-borneol + NAD+ => (+)-camphor + NADH + H+ (EC 1.1.1.198; +-BORNEOL-DEHYDROGENASE-RXN)
   enzyme: (+)-borneol dehydrogenase, encoded by MELO3C024571.2, MELO3C025583.2

Genes (2): MELO3C024571.2, MELO3C025583.2
